Purine and Pyrimidine Biosynthesis in Arachidicoccus rhizosphaerae Vu 144
Subsystem of EMBL GEMs Arachidicoccus rhizosphaerae Vu 144, a genome-scale metabolic model of Arachidicoccus rhizosphaerae Vu 144. It holds 23 reactions and 22 genes.
The model file names no subsystems; reactions are grouped by the subsystem or pathway that their identifiers have in BiGG, VMH, KEGG or MetaCyc, so a group may be only a fragment of its pathway.

1. Adenylosuccinate synthase, EC 6.3.4.4
   L-Aspartate + GTP + IMP => N6-(1,2-Dicarboxyethyl)-AMP + GDP + 2 H+ + Phosphate  (cytosol)
   Genes: WP_091400889.1

2. Adenylsuccinate lyase, EC 4.3.2.2
   N6-(1,2-Dicarboxyethyl)-AMP <=> AMP + Fumarate  (cytosol)
   Genes: WP_091397122.1

3. Adenylosuccinate lyase, EC 4.3.2.2
   (S)-2-[5-Amino-1-(5-phospho-D-ribosyl)imidazole-4-carboxamido]succinate <=> 5-Amino-1-(5-Phospho-D-ribosyl)imidazole-4-carboxamide + Fumarate  (cytosol)
   Genes: WP_091397122.1

4. Phosphoribosylaminoimidazolecarboxamide formyltransferase, EC 2.1.2.3
   10-Formyltetrahydrofolate + 5-Amino-1-(5-Phospho-D-ribosyl)imidazole-4-carboxamide <=> 5-Formamido-1-(5-phospho-D-ribosyl)imidazole-4-carboxamide + 5,6,7,8-Tetrahydrofolate  (cytosol)
   Genes: WP_091400267.1

5. IMP cyclohydrolase, EC 3.5.4.10
   H2O + IMP <=> 5-Formamido-1-(5-phospho-D-ribosyl)imidazole-4-carboxamide  (cytosol)
   Genes: WP_091400267.1

6. Phosphoribosylglycinamide formyltransferase, EC 2.1.2.2
   10-Formyltetrahydrofolate + N1-(5-Phospho-D-ribosyl)glycinamide <=> N2-Formyl-N1-(5-phospho-D-ribosyl)glycinamide + H+ + 5,6,7,8-Tetrahydrofolate  (cytosol)
   Genes: WP_091392674.1

7. Phosphoribosylformylglycinamidine synthase, EC 6.3.5.3
   ATP + N2-Formyl-N1-(5-phospho-D-ribosyl)glycinamide + L-Glutamine + H2O => ADP + 2-(Formamido)-N1-(5-phospho-D-ribosyl)acetamidine + L-Glutamate + H+ + Phosphate  (cytosol)
   Genes: WP_091395164.1 or WP_091395793.1

8. Phosphoribosylaminoimidazole synthase, EC 6.3.3.1
   ATP + 2-(Formamido)-N1-(5-phospho-D-ribosyl)acetamidine => ADP + 5-amino-1-(5-phospho-D-ribosyl)imidazole + 2 H+ + Phosphate  (cytosol)
   Genes: WP_091396791.1

9. Aspartate carbamoyltransferase, EC 2.1.3.2
   L-Aspartate + Carbamoyl phosphate => N-Carbamoyl-L-aspartate + H+ + Phosphate  (cytosol)
   Genes: WP_091393224.1

10. Dihydroorotase, EC 3.5.2.3
   (S)-Dihydroorotate + H2O <=> N-Carbamoyl-L-aspartate + H+  (cytosol)
   Genes: WP_091395266.1 or WP_091400454.1

11. CTP synthase (glutamine), EC 6.3.4.2
   ATP + L-Glutamine + H2O + UTP => ADP + CTP + L-Glutamate + 2 H+ + Phosphate  (cytosol)
   Genes: WP_091400655.1

12. Dihydoorotic acid dehydrogenase (quinone8)
   (S)-Dihydroorotate + Ubiquinone-8 => Orotate + Ubiquinol-8  (cytosol)
   Genes: WP_091399955.1

13. Orotate phosphoribosyltransferase, EC 2.4.2.10
   Orotidine 5'-phosphate + Diphosphate <=> Orotate + 5-Phospho-alpha-D-ribose 1-diphosphate  (cytosol)
   Genes: WP_091394171.1

14. Glutamine phosphoribosyldiphosphate amidotransferase, EC 2.4.2.14
   L-Glutamine + H2O + 5-Phospho-alpha-D-ribose 1-diphosphate => L-Glutamate + Diphosphate + 5-Phospho-beta-D-ribosylamine  (cytosol)
   Genes: WP_091392349.1

15. Phosphoribosylglycinamide synthase, EC 6.3.4.13
   ATP + Glycine + 5-Phospho-beta-D-ribosylamine <=> ADP + N1-(5-Phospho-D-ribosyl)glycinamide + H+ + Phosphate  (cytosol)
   Genes: WP_091392202.1

16. Dihydroorotic acid (menaquinone-8)
   (S)-Dihydroorotate + Menaquinone 8 => Menaquinol 8 + Orotate  (cytosol)
   Genes: WP_091399955.1

17. Dihydoorotic acid dehydrogenase  irreversible, EC 1.3.99.11
   (S)-Dihydroorotate + O2 => Hydrogen peroxide + Orotate  (cytosol)
   Genes: WP_091399955.1

18. IMP dehydrogenase, EC 1.1.1.205
   H2O + IMP + NAD+ => H+ + NADH + Xanthosine 5'-phosphate  (cytosol)
   Genes: WP_091400948.1 or WP_091401123.1

19. GMP synthase, EC 6.3.5.2
   ATP + Ammonium + Xanthosine 5'-phosphate => AMP + GMP + 2 H+ + Diphosphate  (cytosol)
   Genes: WP_091396647.1 or WP_091399831.1

20. Guanylate kinase  GMPdATP, EC 2.7.4.8
   DATP + GMP <=> DADP + GDP  (cytosol)
   Genes: WP_091396621.1

21. GMP synthase, EC 6.3.5.2
   ATP + L-Glutamine + H2O + Xanthosine 5'-phosphate => AMP + L-Glutamate + GMP + 2 H+ + Diphosphate  (cytosol)
   Genes: WP_091396647.1 or WP_091399831.1

22. Orotidine-5'-phosphate decarboxylase, EC 4.1.1.23
   H+ + Orotidine 5'-phosphate => CO2 + UMP  (cytosol)
   Genes: WP_091396636.1

23. Phosphoribosylaminoimidazolesuccinocarboxamide synthase, EC 6.3.2.6
   5-amino-1-(5-phospho-D-ribosyl)imidazole-4-carboxylate + L-Aspartate + ATP => (S)-2-[5-Amino-1-(5-phospho-D-ribosyl)imidazole-4-carboxamido]succinate + ADP + H+ + Phosphate  (cytosol)
   Genes: WP_091396224.1

Genes: WP_091397122.1, WP_091400889.1, WP_091400267.1, WP_091393224.1, WP_091400655.1, WP_091399955.1, WP_091395266.1, WP_091400454.1, WP_091392674.1, WP_091396621.1, WP_091392349.1, WP_091396647.1, WP_091399831.1, WP_091400948.1, WP_091401123.1, WP_091396636.1, WP_091394171.1, WP_091392202.1, WP_091396791.1, WP_091396224.1, WP_091395164.1, WP_091395793.1